Organism: Triticum timopheevii subsp. timopheevii

Inferred computationally, by protein orthology, from the curated rice pathway; names of forms and residue numbers follow that pathway's proteins.

Steps, following the curated links (steps without a link are placed after those that make their inputs):

(1) Naringenin-chalcone synthase
Reaction: 4-coumaroyl-CoA + coumaroyl-CoA + 3 Mal-CoA → apigenin + 3 CO2 + 4 CoA-SH
Location: cytosol
Catalysed by: chalcone synthase, naringenin-chalcone synthase activity (EC 2.3.1.74)
Where:
  Mal-CoA = malonyl-CoA(5-)
  CoA-SH = coenzyme A(4-)
  chalcone synthase = any of Homologues of chalcone synthase (LOC_OS11G32650.1), Homologues of chalcone synthase (LOC_OS07G11440.1)
  Homologues of chalcone synthase (LOC_OS11G32650.1) = any of Tritim_EIv0.3_0324920, Tritim_EIv0.3_0322690, Tritim_EIv0.3_0322680, Tritim_EIv0.3_0193050, Tritim_EIv0.3_0194710, Tritim_EIv0.3_0193060, Tritim_EIv0.3_0437150, Tritim_EIv0.3_0301060
  Homologues of chalcone synthase (LOC_OS07G11440.1) = any of Tritim_EIv0.3_0008290, Tritim_EIv0.3_1172780, Tritim_EIv0.3_1172680, Tritim_EIv0.3_1172640, Tritim_EIv0.3_0008250, Tritim_EIv0.3_0008320
Leads to: step 2

(2) Chalcone isomerase
Reaction: apigenin → naringenin
Location: cytosol
Catalysed by: Homologues of chalcone isomerase (LOC_Os03g60509.1), chalcone isomerase activity (EC 5.5.1.6)
Where:
  naringenin = (S)-naringenin
  Homologues of chalcone isomerase (LOC_Os03g60509.1) = any of Tritim_EIv0.3_1015530, Tritim_EIv0.3_1144910
Leads to: step 3

(3) Naringenin 3-dioxygenase
Reaction: naringenin + O2 + 2OG → CO2 + SUCCA + dihydrokaempferol
Location: cytosol
Catalysed by: Homologues of naringenin,2-oxoglutarate 3-dioxygenase (LOC_OS04G56700.1), flavanone 3-dioxygenase activity (EC 1.14.11.9)
Where:
  2OG = 2-oxoglutarate(2-)
  SUCCA = succinate(2-)
  Homologues of naringenin,2-oxoglutarate 3-dioxygenase (LOC_OS04G56700.1) = any of Tritim_EIv0.3_0428740, Tritim_EIv0.3_0294370

(4) 4-coumaroyl-CoA+coumaroyl-CoA+malonyl-CoA+NADPH->isoliquiritigenin+coenzyme A+CO2+NADP++H2O
Reaction: 4-coumaroyl-CoA + coumaroyl-CoA + NADPH + 3 Mal-CoA + H+ → isoliquiritigenin + 3 CO2 + NADP+ + H2O + 4 CoA-SH
Location: cytosol
Catalysed by: chalcone synthase, acyltransferase activity, transferring groups other than amino-acyl groups (EC 2.3.1)

Participating genes (18): Tritim_EIv0.3_0008250, Tritim_EIv0.3_0008290, Tritim_EIv0.3_0008320, Tritim_EIv0.3_0193050, Tritim_EIv0.3_0193060, Tritim_EIv0.3_0194710, Tritim_EIv0.3_0294370, Tritim_EIv0.3_0301060, Tritim_EIv0.3_0322680, Tritim_EIv0.3_0322690, Tritim_EIv0.3_0324920, Tritim_EIv0.3_0428740, Tritim_EIv0.3_0437150, Tritim_EIv0.3_1015530, Tritim_EIv0.3_1144910, Tritim_EIv0.3_1172640, Tritim_EIv0.3_1172680, Tritim_EIv0.3_1172780

Name of the pathway: Flavonoid biosynthesis
Plant Reactome R-TTI-1119531; GO: flavonoid biosynthetic process (GO:0009813)

Part of: Secondary metabolism